Vitamin B6 metabolism - Streptococcus suivaginalis
KEGG pathway ssuv00750
Organism: Streptococcus suivaginalis (Prokaryotes > Bacteria > Bacilli > Streptococcus)
Genes are placed on KEGG's reference pathway by orthology. The organism may not use every step.
Only part of this genome's gene assignments is listed here.
Class: Metabolism > Metabolism of cofactors and vitamins

Reactions:
* 2-Oxo-3-hydroxy-4-phosphobutanoate <=> O-Phospho-4-hydroxy-L-threonine. O-Phospho-4-hydroxy-L-threonine + 2-Oxoglutarate <=> 2-Oxo-3-hydroxy-4-phosphobutanoate + L-Glutamate (R05085, EC 2.6.1.52). Catalysed by phosphoserine aminotransferase: serC (PXH68_05945).
* O-Phospho-4-hydroxy-L-threonine => 4-Hydroxy-L-threonine. O-Phospho-4-hydroxy-L-threonine + H2O <=> 4-Hydroxy-L-threonine + Orthophosphate (R05086, EC 4.2.3.1). Catalysed by threonine synthase: thrC (PXH68_01265).
